Organism: Lentilactobacillus farraginis DSM 18382 = JCM 14108. Proteins placed by automatic annotation (unreviewed entries).

Sub-pathway: L-leucine from 3-methyl-2-oxobutanoate
Step 2 of 4: 3-isopropylmalate dehydratase (EC 4.2.1.33). Genes: leuD (FD41_GL000262, X0PL13), leuC (FD41_GL000261, A0A0R1VRY1)
  (2R,3S)-3-isopropylmalate = (2S)-2-isopropylmalate [RHEA:32287]
Step 4 of 4: branched-chain-amino-acid transaminase (EC 2.6.1.42). Genes: FD41_GL001843 (X0QAX8)
  L-leucine + 2-oxoglutarate = 4-methyl-2-oxopentanoate + L-glutamate [RHEA:18321]
  L-valine + 2-oxoglutarate = 3-methyl-2-oxobutanoate + L-glutamate [RHEA:24813]
  L-isoleucine + 2-oxoglutarate = (S)-3-methyl-2-oxopentanoate + L-glutamate [RHEA:24801]
Step 4 of 4: branched-chain-amino-acid transaminase (EC 2.6.1.42). Genes: FD41_GL001842 (A0A0R1V657)
  L-isoleucine + 2-oxoglutarate = (S)-3-methyl-2-oxopentanoate + L-glutamate [RHEA:24801]
  L-leucine + 2-oxoglutarate = 4-methyl-2-oxopentanoate + L-glutamate [RHEA:18321]
  L-valine + 2-oxoglutarate = 3-methyl-2-oxobutanoate + L-glutamate [RHEA:24813]

Pathway: L-leucine biosynthesis (amino-acid biosynthesis) in Lentilactobacillus farraginis DSM 18382 = JCM 14108.
